FAD biosynthesis in Pelobacter propionicus DSM 2379

Class: Cofactor biosynthesis. Proteins placed by automatic annotation (unreviewed entries).

Sub-pathway: FAD from FMN
Step 1 of 1: FAD synthase (EC 2.7.7.2); riboflavin kinase (EC 2.7.1.26). Genes: Ppro_2517 (A1AS01)
  FMN + ATP + H(+) = FAD + diphosphate [RHEA:17237]
  riboflavin + ATP = FMN + ADP + H(+) [RHEA:14357]
